A KEGG organism pathway
Organism: Galbibacter sp. BG1 (Prokaryotes > Bacteria > Bacteroidota > Galbibacter)
Projected from a reference pathway through KEGG orthologs, so not all of it need apply to this organism.
Only part of this genome's gene assignments is listed here.

Reaction sequence 1:
1) L-Valine <=> 3-Methyl-2-oxobutanoic acid. L-Valine + 2-Oxoglutarate <=> 3-Methyl-2-oxobutanoic acid + L-Glutamate (R01214, EC 2.6.1.42). Catalysed by branched-chain amino acid aminotransferase: HX109_11485, HX109_11880.
2) 3-Methyl-2-oxobutanoic acid => 2-Dehydropantoate. 5,10-Methylenetetrahydrofolate + 3-Methyl-2-oxobutanoic acid + H2O <=> Tetrahydrofolate + 2-Dehydropantoate (R01226, EC 2.1.2.11). Catalysed by 3-methyl-2-oxobutanoate hydroxymethyltransferase: panB (HX109_12525).
3) 2-Dehydropantoate <=> (R)-Pantoate. (R)-Pantoate + NADP+ <=> 2-Dehydropantoate + NADPH + H+ (R02472, EC 1.1.1.169). Catalysed by 2-dehydropantoate 2-reductase: HX109_13380.
4) New starting compound: L-Aspartate => beta-Alanine. L-Aspartate <=> beta-Alanine + CO2 (R00489, EC 4.1.1.11). Catalysed by aspartate 1-decarboxylase: HX109_04405.
5) (R)-Pantoate + beta-Alanine => Pantothenate. ATP + (R)-Pantoate + beta-Alanine <=> AMP + Diphosphate + Pantothenate (R02473, EC 6.3.2.1). Catalysed by pantoate--beta-alanine ligase: HX109_04400.

Reaction sequence 2:
1) Pantothenate => D-4'-Phosphopantothenate. ATP + Pantothenate <=> ADP + D-4'-Phosphopantothenate (R03018, EC 2.7.1.33). Catalysed by type III pantothenate kinase: HX109_03510.
2) D-4'-Phosphopantothenate => (R)-4'-Phosphopantothenoyl-L-cysteine. CTP + D-4'-Phosphopantothenate + L-Cysteine <=> CMP + Diphosphate + (R)-4'-Phosphopantothenoyl-L-cysteine (R04231, EC 6.3.2.5). Catalysed by phosphopantothenoylcysteine decarboxylase / phosphopantothenate---cysteine ligase: coaBC (HX109_15115).
3) (R)-4'-Phosphopantothenoyl-L-cysteine => Pantetheine 4'-phosphate. (R)-4'-Phosphopantothenoyl-L-cysteine <=> Pantetheine 4'-phosphate + CO2 (R03269, EC 4.1.1.36). Catalysed by phosphopantothenoylcysteine decarboxylase / phosphopantothenate---cysteine ligase: coaBC.
4) Pantetheine 4'-phosphate <=> Dephospho-CoA. ATP + Pantetheine 4'-phosphate <=> Diphosphate + Dephospho-CoA (R03035, EC 2.7.7.3). Catalysed by pantetheine-phosphate adenylyltransferase: coaD (HX109_08780).
5) Dephospho-CoA => CoA. ATP + Dephospho-CoA <=> ADP + CoA (R00130, EC 2.7.1.24). Catalysed by dephospho-CoA kinase: HX109_11630.

Further reactions:
3-Aminopropanal => beta-Alanine. 3-Aminopropanal + NAD+ + H2O <=> beta-Alanine + NADH + H+ (R00904, EC 1.2.1.3). Catalysed by aldehyde dehydrogenase (NAD+): HX109_03720, HX109_12425.
Acyl-carrier protein => Pantetheine 4'-phosphate + Apo-[acyl-carrier protein]. Acyl-carrier protein + H2O <=> Pantetheine 4'-phosphate + Apo-[acyl-carrier protein] (R01623, EC 3.1.4.14). Catalysed by acyl carrier protein phosphodiesterase: HX109_15905.
Pyruvate => (S)-2-Acetolactate. (S)-2-Acetolactate + CO2 <=> 2 Pyruvate (R00226, EC 2.2.1.6). Catalysed by acetolactate synthase I/II/III large subunit: ilvB (HX109_12435); acetolactate synthase I/III small subunit: ilvN (HX109_12440).
(S)-2-Acetolactate => (R)-2,3-Dihydroxy-3-methylbutanoate. (R)-2,3-Dihydroxy-3-methylbutanoate + NADP+ <=> (S)-2-Acetolactate + NADPH + H+ (R04439, EC 1.1.1.86). Catalysed by ketol-acid reductoisomerase: ilvC (HX109_12445).
(R)-2,3-Dihydroxy-3-methylbutanoate => 3-Methyl-2-oxobutanoic acid. (R)-2,3-Dihydroxy-3-methylbutanoate <=> 3-Methyl-2-oxobutanoic acid + H2O (R04441, EC 4.2.1.9). Catalysed by dihydroxy-acid dehydratase: ilvD (HX109_12430).
3-Ureidopropionate => beta-Alanine. 3-Ureidopropionate + H2O <=> beta-Alanine + CO2 + Ammonia (R00905, EC 3.5.1.6). Catalysed by beta-ureidopropionase / N-carbamoyl-L-amino-acid hydrolase: HX109_03725.
Pantetheine => Pantetheine 4'-phosphate. ATP + Pantetheine <=> ADP + Pantetheine 4'-phosphate (R02971, EC 2.7.1.33). Catalysed by type III pantothenate kinase: HX109_03510.
N-((R)-Pantothenoyl)-L-cysteine => (R)-4'-Phosphopantothenoyl-L-cysteine. ATP + N-((R)-Pantothenoyl)-L-cysteine <=> ADP + (R)-4'-Phosphopantothenoyl-L-cysteine (R04391, EC 2.7.1.33). Catalysed by type III pantothenate kinase: HX109_03510.

The pathway described above: Pantothenate and CoA biosynthesis - Galbibacter sp. BG1
KEGG pathway gaa00770
Class: Metabolism > Metabolism of cofactors and vitamins

Modules complete in this genome:
Valine/isoleucine biosynthesis, pyruvate => valine / 2-oxobutanoate => isoleucine (M00019)
Pantothenate biosynthesis, valine/L-aspartate => pantothenate (M00119)
Coenzyme A biosynthesis, pantothenate => CoA (M00120)
